OBART05G25610 targets (part 2 of 2)
Oryza barthii, PlantRegMap

Method: promoter scan with the factor's binding motif, no further support

Genes with the motif in their promoter, continued:
EPlOBAG00000002196 OBART03G35290 OBART07G24820 OBART06G05920 OBART06G16970 OBART01G21220 OBART08G20760 OBART04G28070 OBART10G18840 OBART07G15170 OBART02G12110 OBART10G09830 OBART12G07250 OBART03G38300 OBART10G18480 OBART02G30720 OBART02G35630 OBART03G17930 OBART04G11170 OBART02G34630 OBART01G28620 OBART02G29980 OBART07G25760 OBART06G02320 OBART02G31800
OBART06G15200 OBART04G08650 OBART10G04400 OBART10G10770 OBART02G19150 OBART07G23290 OBART01G11590 OBART05G26740 OBART04G13340 OBART07G01830 OBART03G35780 OBART02G05050 OBART03G04030 EPlOBAG00000000104 OBART01G10860 OBART01G36080 OBART05G13950 OBART01G40960 OBART02G37110 OBART02G18690 OBART06G04720 OBART07G12030 OBART03G19660 OBART11G20080 OBART11G15960
OBART12G08570 OBART01G23640 OBART06G07040 OBART08G16160 OBART03G35990 OBART08G03660 OBART01G02690 OBART02G20680 OBART09G11860 OBART06G21340 OBART05G01870 OBART03G27020 OBART06G00680 OBART10G09140 OBART08G05250 OBART01G20620 OBART03G09380 OBART01G07920 EPlOBAG00000000430 OBART01G25760 OBART08G21160 OBART03G34960 OBART10G08750 OBART01G27070 OBART12G00510
OBART07G06340 OBART08G09980 OBART12G08000 OBART05G27970 OBART06G10730 OBART11G01160 OBART10G18680 OBART11G18380 OBART01G04830 OBART08G20010 OBART07G14030 OBART04G00850 OBART01G00590 OBART01G30340 OBART09G17790 OBART09G03040 OBART08G09330 OBART03G31640 OBART02G25060 OBART09G05500 OBART06G19320 OBART10G08880 OBART01G42120 OBART03G00180 OBART05G13970
OBART12G01750 OBART02G13920 OBART01G17840 OBART01G23310 OBART04G28390 OBART01G41430 OBART11G23580 OBART03G21240 OBART05G15670 OBART02G05450 OBART02G35430 OBART04G29770 OBART05G25720 OBART05G23150 OBART06G20580 OBART04G22870 OBART07G25430 OBART03G12370 OBART02G32950 OBART02G08130 OBART04G29250 OBART08G11160 OBART04G16240 OBART11G03480 OBART02G30420
OBART01G20510 OBART04G01300 OBART11G07410 OBART09G15480 OBART09G16800 OBART05G06630 OBART02G07590 OBART09G05490 OBART01G06210 OBART04G17730 OBART04G08720 OBART01G18900 OBART09G13090 OBART11G19630 OBART02G04410 OBART08G24020 OBART12G07400 OBART12G15220 OBART07G25860 OBART07G21760 OBART03G10580 OBART02G26610 OBART06G00890 OBART10G19000 OBART11G20890
OBART04G02100 OBART01G20460 OBART01G08560 OBART02G17680 OBART07G12630 OBART05G04730 OBART01G11260 OBART09G13540 OBART02G37660 OBART04G29600 OBART02G22440 OBART11G05410 OBART03G19730 OBART08G03450 OBART07G23940 OBART11G03460 OBART06G16470 OBART04G11300 OBART01G44440 OBART06G14190 OBART11G17920 OBART04G18060 OBART08G20940 OBART03G00190 OBART12G19520
OBART04G24020 OBART11G13060 OBART01G07100 OBART04G01390 OBART06G06960 OBART11G05980 OBART02G00020 OBART01G01950 OBART06G24730 OBART04G21190 OBART04G14030 OBART06G27740 OBART12G14170 OBART04G26330 OBART02G17830 OBART07G22430 OBART09G07350 OBART02G38490 OBART10G07110 OBART12G15690 OBART11G18460 OBART05G23520 OBART06G01680 OBART12G19290 OBART01G18250
OBART11G03520 OBART01G25910 OBART03G24300 OBART02G01980 OBART07G22870 OBART10G10030 OBART08G01020 OBART06G23940 OBART06G27930 OBART11G00930 OBART03G15960 EPlOBAG00000002450 OBART05G04550 OBART01G03350 OBART08G22080 OBART01G00870 OBART12G18270 OBART09G19390 OBART08G05980 EPlOBAG00000002516 OBART03G35570 OBART10G10560 OBART01G11150 OBART11G04720 OBART01G20080
OBART01G29610 OBART02G34090 OBART03G34010 OBART01G02820 OBART12G03970 OBART02G06930 OBART09G12450 OBART01G08900 OBART04G20050 OBART03G18060 OBART07G12660 OBART06G01550 OBART11G21960 OBART06G27810 OBART04G16170 OBART04G28290 OBART04G29270 OBART01G15910 OBART01G16460 OBART03G27280 OBART01G41880 OBART08G22720 EPlOBAG00000000380 OBART10G13030 OBART01G45570
OBART03G01470 OBART08G19460 OBART06G08060 OBART12G13520 OBART10G01060 OBART02G29780 OBART02G05810 OBART06G00010 OBART11G04740 OBART06G18530 OBART06G25350 OBART07G16910 OBART03G11690 OBART04G08970 OBART08G18580 OBART03G10070 OBART07G07520 OBART06G03270 OBART10G04500 OBART04G29140 OBART02G36500 OBART10G17450 OBART02G16030 OBART02G31900 OBART10G07870
OBART09G17090 OBART01G28330 OBART01G41720 OBART07G06840 OBART08G22780 OBART01G16060 OBART05G15220 OBART04G02130 OBART07G25770 OBART02G01940 OBART05G11150 OBART03G25730 OBART10G16910 OBART03G32850 OBART05G18730 OBART02G27790 OBART01G05230 OBART05G25810 OBART03G22850 OBART05G25090 OBART09G14110 OBART08G20150 OBART11G12030 OBART02G23340 OBART03G00970
OBART07G20710 OBART03G28040 OBART01G05060 OBART06G17540 OBART07G01930 OBART03G19050 OBART12G04000 OBART12G13100 OBART06G11290 OBART01G18940 OBART02G20660 OBART02G22770 OBART01G03810 OBART02G20650 OBART02G33900 OBART06G03050 OBART07G25800 OBART09G11380 OBART01G15490 OBART07G06440 EPlOBAG00000002600 EPlOBAG00000001333 OBART10G07310 OBART03G20780 OBART05G14670
OBART01G01500 OBART01G04470 OBART02G03960 OBART08G02610 OBART01G44710 OBART12G13280 OBART05G25160 OBART01G05710 OBART03G27360 OBART04G18740 OBART07G10800 OBART01G23680 OBART07G26680 OBART07G01580 OBART01G25670 OBART03G06420 OBART11G03700 OBART06G08980 OBART07G05830 OBART10G18600 OBART05G12540 OBART01G29820 OBART07G07770 OBART11G18000 OBART08G00300
OBART05G15940 OBART10G03850 OBART02G28010 OBART01G15620 OBART05G10420 OBART12G13610 OBART05G10020 OBART11G03080 OBART08G13400 OBART09G17100 OBART03G05850 OBART03G40160 OBART04G27390 OBART05G01560 OBART11G07650 OBART11G05340 OBART07G15880 OBART04G18490 OBART10G04800 OBART01G05080 OBART05G10900 OBART10G12690 OBART01G35310 OBART03G23200 OBART06G02390
OBART06G20800 OBART08G23370 OBART09G11300 OBART02G08100 OBART11G09490 OBART02G06220 OBART12G08610 OBART03G13960 OBART06G27480 OBART03G28380 OBART05G22780 OBART03G32910 OBART07G07310 OBART02G24620 OBART04G10470 OBART08G02000 OBART11G18690 OBART10G14640 EPlOBAG00000002367 OBART09G19880 OBART10G14330 OBART02G20780 OBART01G06980 OBART02G29270 OBART05G01520
OBART04G18790 OBART02G17270 OBART09G15380 OBART11G00750 OBART09G09740 OBART07G18800 OBART10G13450 OBART03G25700 OBART12G00690 OBART05G13160 OBART11G18340 OBART04G30600 OBART03G24440 OBART06G08690 OBART06G24970 OBART04G01310 OBART07G20380 OBART01G31610 OBART06G16700 OBART01G01770 OBART04G04760 OBART07G06590 OBART05G21840 OBART08G23350 OBART05G07290
OBART08G00590 OBART01G06100 OBART07G13920 OBART01G33580 OBART08G05010 OBART11G17420 OBART08G21220 OBART09G10540 OBART02G01540 LSM5 OBART10G17610 OBART05G15180 OBART08G17640 OBART03G20470 OBART09G10060 OBART02G24160 OBART08G18350 OBART01G19500 OBART07G00540 OBART07G21410 OBART06G13950 OBART02G10700 OBART01G19080 OBART03G09290 OBART01G32930
OBART08G01990 OBART04G19200 OBART06G00020 OBART06G08080 OBART01G08630 OBART08G04600 OBART12G15000 OBART08G07760 OBART11G14990 OBART09G13270 OBART07G22860 EPlOBAG00000002260 OBART05G07050 OBART07G23100 OBART10G13840 OBART03G04590 OBART08G10110 OBART05G01150 OBART03G32370 OBART08G16910 OBART04G17000 OBART04G27450 OBART07G19890 OBART11G18820 OBART03G38770
OBART03G08130 OBART03G36440 OBART05G00770 EPlOBAG00000001367 OBART11G04330 OBART01G22330 OBART11G08400 OBART01G04190 OBART04G18290 OBART01G41370 OBART03G28570 OBART09G13030 OBART01G02970 OBART09G12500 OBART03G37780 OBART01G00060 OBART03G13870 OBART12G14240 OBART01G01850 OBART03G35030 OBART03G07620 OBART06G21170 OBART11G18810 OBART02G29400 EPlOBAG00000000710
OBART06G13370 OBART02G06210 OBART03G15740 OBART02G24930 OBART01G25140 OBART07G06270 OBART08G07990 OBART12G19020 OBART02G11490 OBART09G02440 OBART02G14950 OBART01G09930 OBART04G19320 OBART11G23310 OBART02G23240 OBART09G04830 OBART03G01340 OBART06G17690 OBART02G09580 OBART03G13440 OBART05G12300 OBART08G04440 OBART01G44510 OBART11G07940 OBART04G10230
OBART01G32060 OBART01G10000 OBART07G22510 OBART07G02790 OBART01G04510 OBART01G30210 OBART06G28080 OBART01G11920 OBART09G03180 OBART05G03130 OBART02G35600 OBART01G03570 OBART07G26820 OBART06G24300 OBART01G18910 OBART05G07010 OBART08G06250 OBART03G13800 OBART01G28050 OBART03G41070 OBART04G11940 OBART02G01340 OBART04G29080 OBART02G36380 OBART05G21180
OBART04G25040 OBART02G28340 OBART03G12400 OBART08G13770 OBART09G18670 OBART01G05370 OBART03G02380 OBART03G40170 OBART07G15800 OBART06G09250 OBART10G11130 OBART11G16740 OBART07G13700 OBART04G06310 OBART02G38190 OBART02G33860 OBART09G00050 OBART02G13080 OBART08G02010 OBART03G30660 OBART10G13810 OBART07G27270 OBART02G18940 OBART02G06550 OBART02G30010
OBART03G27060 OBART11G13340 OBART09G02230 OBART07G12000 OBART05G08660 OBART10G07480 OBART07G01970 OBART02G32960 OBART03G36640 OBART03G38850 OBART02G20920 OBART01G11280 OBART08G13660 OBART07G27320 OBART02G29900 OBART05G13080 OBART04G08850 OBART06G04130 OBART08G02520 OBART02G25070 OBART03G40480 OBART01G28460 OBART01G06400 OBART05G14010 OBART01G18780
OBART04G19020 OBART11G15850 OBART02G29350 OBART08G01220 OBART06G26290 OBART03G40570 OBART03G30640 OBART03G31410 OBART07G05240 OBART12G08580 OBART01G01490 OBART02G19510 OBART07G15690 OBART07G17630 OBART02G11570 OBART07G20210 OBART02G15950 OBART03G14570 EPlOBAG00000000131 OBART11G04780 OBART08G18170 OBART11G19660 OBART12G19070 OBART08G16570 OBART06G25710
OBART05G18990 OBART07G04450 OBART05G14700 OBART04G11990 OBART11G13090 OBART07G03860 OBART10G14960 OBART01G07810 OBART06G02290 OBART02G23330 OBART04G02560 OBART03G21410 OBART03G14030 OBART09G13520 OBART07G10890 OBART11G00980 OBART04G10240 OBART10G06840 OBART12G03690 OBART08G20990 OBART12G17070 OBART01G26850 OBART08G12060 OBART10G15000 OBART01G13860
OBART02G34320 OBART08G11110 OBART04G12270 OBART04G29850 OBART02G25010 EPlOBAG00000002488 OBART02G00180 OBART07G08810 OBART08G03950 OBART11G06630 OBART02G33380 OBART06G11370 OBART07G05040 OBART12G18480 OBART07G00690 OBART12G06080 OBART07G14610 OBART09G09230 OBART02G02300 OBART12G02750 OBART07G24100 OBART05G04790 OBART04G15570 OBART07G06100 OBART02G06010
OBART02G09720 OBART03G24850 OBART03G31320 OBART02G10520 OBART03G40870 OBART01G32240 OBART02G09820 OBART08G09770 OBART05G05540 OBART06G25020 OBART08G21370 OBART02G11010 OBART01G31060 OBART11G16970 OBART01G32560 OBART04G16120 OBART11G03680 OBART02G29020 OBART07G07040 OBART05G23410 OBART04G00270 OBART04G29560 OBART08G03230 OBART03G00730 OBART11G05330
OBART02G29000 OBART10G05010 OBART11G08830 OBART12G15940 OBART10G05200 OBART06G18050 OBART04G03750 OBART08G21930 OBART06G05590 EPlOBAG00000000195 OBART12G19130 OBART10G06580 OBART11G19920 OBART05G04500 EPlOBAG00000002242 OBART01G14720 OBART11G21800 OBART04G20040 OBART08G09580 OBART02G22320 OBART02G04060 OBART04G29280 OBART04G27090 OBART01G11340 OBART01G04350
OBART02G21900 OBART01G01820 OBART08G12170 OBART07G02690 OBART04G10150 OBART03G28190 OBART07G01460 OBART02G37280 OBART05G04070 OBART04G20970 OBART03G12680 OBART02G10840 OBART02G10180 OBART09G15080 OBART11G23450 OBART07G20370 OBART07G26550 OBART03G28580 OBART02G21140 OBART10G03340 OBART01G10030 OBART01G34740 OBART07G26300 OBART06G28390 OBART01G03880
OBART04G24530 OBART11G20420 OBART01G35970 OBART03G28320 OBART03G17090 OBART05G18170 OBART03G40520 OBART07G14260 OBART04G27170 OBART03G24530 OBART05G05890 OBART07G20080 OBART07G08070 OBART06G22200 OBART07G21650 OBART03G19270 OBART03G07610 OBART01G17980 OBART02G11870 OBART07G06670 OBART05G25790 OBART01G36440 OBART12G13000 OBART03G34440 OBART03G21350
OBART12G15510 OBART10G19200 OBART04G14370 OBART01G30200 OBART04G18140 OBART07G21640 OBART04G27560 OBART08G16950 OBART04G22270 OBART06G18120 OBART02G07080 OBART02G06900 OBART09G15490 OBART01G26290 OBART07G14930 OBART06G18800 OBART11G14900 OBART05G22750 OBART07G03810 OBART06G03330 OBART01G21370 OBART08G22850 OBART04G17950 OBART02G35710 OBART11G23050
OBART06G04520 OBART08G12840 OBART05G01010 OBART01G01340 OBART01G03710 OBART09G01270 OBART06G15820 OBART12G10110 OBART06G27070 OBART05G09240 OBART08G14710 OBART10G13440 OBART01G22390 OBART08G05410 OBART09G06010 OBART06G27400 OBART03G28650 OBART07G21440 OBART07G25740 OBART07G04420 OBART09G06740 OBART02G20960 OBART01G32960 OBART04G15820 OBART02G01650
OBART04G16230 OBART02G32370 OBART11G03820 OBART10G14570 OBART09G19570 OBART01G39330 OBART07G21060 OBART06G02380 OBART07G24830 OBART12G13600 OBART10G00090 OBART05G18410 OBART07G26250 OBART10G15290 OBART01G35100 OBART05G21540 OBART08G12900 OBART09G03370 OBART11G09650 OBART03G27590 OBART01G01290 OBART11G04730 OBART01G21940 OBART05G19790 OBART09G08230
OBART08G02100 EPlOBAG00000000323 OBART06G20590 OBART11G04700 OBART04G26720 OBART03G05650 OBART11G20240 OBART12G13070 OBART06G10080 OBART08G08680 OBART10G04260 OBART12G18280 OBART03G04150 OBART11G13470 OBART12G02760 OBART02G02440 OBART06G07850 OBART06G08580 OBART09G06210 OBART04G18010 OBART01G41830 OBART01G43510 OBART11G21050 OBART07G05960 OBART01G30480
OBART06G04240 OBART03G09560 OBART01G03820 OBART02G12700 OBART06G08440 OBART12G04310 OBART11G23200 OBART12G05110 OBART11G00940 OBART11G16030 OBART06G01610 OBART01G04180 OBART02G19330 OBART02G18620 EPlOBAG00000000442 OBART08G20680 OBART08G23510 OBART03G23420 OBART11G10210 OBART07G24530 OBART08G05360 OBART07G24750 OBART12G18720 OBART01G18310 OBART11G05930
OBART01G20860 OBART02G20530 OBART05G14570 OBART09G14430 OBART12G09840 OBART09G02310 OBART03G01090 OBART07G10340 OBART12G04790 OBART01G38870 OBART02G09000 OBART04G05040 OBART01G21960 OBART01G20140 OBART05G22960 OBART05G06960 OBART07G21380 OBART06G08790 OBART02G01040 OBART07G00850 OBART01G24390 OBART03G08860 OBART11G03630 OBART12G19030 OBART02G10730
OBART10G15280 OBART03G35860 OBART07G17900 OBART12G02670 OBART06G13330 OBART09G19960 OBART10G18490 EPlOBAG00000002547 OBART02G06800 OBART01G33160 OBART08G07040 OBART07G25710 OBART02G37650 OBART02G32430 OBART03G38470 OBART03G23980 OBART08G04670 OBART03G33610 OBART04G26510 OBART08G19760 OBART01G16270 OBART08G02090 OBART01G24500 OBART02G11410 OBART11G19220
OBART03G41650 OBART05G01980 OBART11G12360 OBART05G01490 OBART11G16080 OBART01G30190 OBART02G01370 OBART01G06800 OBART12G06680 EPlOBAG00000002574 OBART06G01120 OBART04G26320 OBART01G19750 OBART05G21710 OBART07G04340 OBART07G14450 OBART07G03620 OBART12G16320 OBART05G09480 OBART07G03610 OBART03G09880 OBART05G21830 OBART01G08250 OBART02G03070 OBART11G16150
OBART03G05870 EPlOBAG00000001477 OBART10G08630 OBART12G14380 OBART11G10890 OBART11G18770 OBART08G19580 OBART04G19730 OBART10G01080 OBART10G08760 OBART06G10400 OBART01G26590 OBART11G21000 OBART10G02850 OBART10G11400 OBART03G20040 OBART06G20840 OBART04G28680 OBART08G21990 OBART02G11160 OBART07G24030 OBART11G12590 OBART06G03630 OBART09G08430 OBART12G14600
OBART01G24150 OBART06G20830 OBART12G14120 OBART02G05550 OBART08G02240 OBART08G20920 EPlOBAG00000000020 OBART11G16550 OBART06G17700 OBART02G09640 OBART05G05710 OBART04G07030 OBART03G24810 OBART08G21750 OBART01G28760 OBART06G07780 OBART02G04790 OBART06G08070 OBART02G08140 OBART04G20770 OBART01G06160 OBART12G14470 OBART10G13190 OBART08G05430 OBART11G04070
OBART01G30740 OBART12G00090 OBART01G34620 OBART02G18330 OBART12G02900 OBART02G13420 OBART01G20570 OBART03G38510 OBART06G18620 OBART06G09420 OBART10G17690 OBART08G03500 OBART01G13180 OBART03G12380 MED11 OBART05G10660 OBART01G21010 EPlOBAG00000000348 OBART10G15550 OBART09G11230 OBART04G06680 OBART07G26700 OBART08G24010 OBART10G16480 OBART07G14790
OBART08G05310 OBART01G09260 OBART05G25760 OBART02G28180 OBART10G08220 OBART08G02460 OBART06G04310 OBART09G01720 OBART08G19140 LSM8 OBART12G15720 OBART02G19940 OBART02G29080 OBART07G07740 OBART03G38720 OBART04G16580 OBART04G08190 OBART10G17710 OBART03G04580 OBART06G18660 OBART08G14520 OBART03G29940 OBART05G08730 OBART02G02640 OBART03G31650
OBART03G40240 OBART02G10740 OBART06G25760 OBART01G27920 OBART05G11210 OBART12G18420 OBART02G01300 OBART01G08110 OBART01G02760 OBART11G08990 OBART07G26150 OBART10G13330 OBART07G13520 OBART04G19570 OBART10G13170 OBART04G22100 OBART12G10690 OBART07G24340 OBART06G18360 OBART10G02950 OBART01G22480 OBART08G22070 OBART06G17410 OBART02G31190 OBART01G06720
OBART05G13440 EPlOBAG00000001438 OBART12G17250 OBART11G04690 OBART05G26410 OBART12G04090 OBART04G25220 OBART06G07840 OBART07G26200 OBART03G28460 EPlOBAG00000001871 OBART01G15200 OBART06G00590
